Organism: Tomitella fengzijianii. Proteins placed by automatic annotation (unreviewed entries).

Member: enoyl-CoA hydratase (EC 4.2.1.17). Genes: FO059_02870 (A0A516X093)
  a (3S)-3-hydroxyacyl-CoA = a (2E)-enoyl-CoA + H2O [RHEA:16105]
  a 4-saturated-(3S)-3-hydroxyacyl-CoA = a (3E)-enoyl-CoA + H2O [RHEA:20724]
Member: 3-hydroxyacyl-CoA dehydrogenase (EC 1.1.1.35). Genes: FO059_05905 (A0A516X2U6), FO059_17090 (A0A516X6N0)
  a (3S)-3-hydroxyacyl-CoA + NAD(+) = a 3-oxoacyl-CoA + NADH + H(+) [RHEA:22432]

Pathway: fatty acid beta-oxidation (lipid metabolism) in Tomitella fengzijianii.
